Exopolysaccharide biosynthesis - Bifidobacterium catenulatum subsp. kashiwanohense JCM 15439 = DSM 21854
KEGG pathway bks00543
Organism: Bifidobacterium catenulatum subsp. kashiwanohense JCM 15439 = DSM 21854 (Prokaryotes > Bacteria > Actinomycetota > Bifidobacterium)
Genes are placed on KEGG's reference pathway by orthology. The organism may not use every step.
Class: Metabolism > Glycan biosynthesis and metabolism

## Genes
BBKW_0479: putative undecaprenyl-phosphate alpha-N-acetylglucosaminyltransferase [K02851; EC 2.7.8.33, 2.7.8.35]
